A KEGG organism pathway
Organism: Deinococcus radiodurans (Prokaryotes > Bacteria > Deinococcota > Deinococcus)
The steps and any description are KEGG's general ones. This genome's genes are matched to them by orthology.

[Reaction sequence 1 (genes listed for only part of it)]
1. L-Aspartate => 4-Phospho-L-aspartate. ATP + L-Aspartate <=> ADP + 4-Phospho-L-aspartate (R00480, EC 2.7.2.4). Catalysed by aspartate kinase: DR_1365.
2. 4-Phospho-L-aspartate => L-Aspartate 4-semialdehyde. L-Aspartate 4-semialdehyde + Orthophosphate + NADP+ <=> 4-Phospho-L-aspartate + NADPH + H+ (R02291, EC 1.2.1.11). Catalysed by aspartate-semialdehyde dehydrogenase: DR_2008.
3. L-Aspartate 4-semialdehyde <=> L-Homoserine. L-Homoserine + NAD+ <=> L-Aspartate 4-semialdehyde + NADH + H+ (R01773, EC 1.1.1.3). Catalysed by homoserine dehydrogenase: DR_1278. Alternatively: L-Homoserine + NADP+ <=> L-Aspartate 4-semialdehyde + NADPH + H+ (R01775, EC 1.1.1.3). Catalysed by homoserine dehydrogenase: DR_1278.
4. L-Homoserine <=> O-Succinyl-L-homoserine. Succinyl-CoA + L-Homoserine <=> CoA + O-Succinyl-L-homoserine (R01777, EC 2.3.1.46). Catalysed by homoserine O-acetyltransferase/O-succinyltransferase: DR_0872.
5. O-Succinyl-L-homoserine => L-Cystathionine. Reaction R03260. No gene is listed for this step.
6. From the product of step 3: L-Homoserine => O-Phospho-L-homoserine. ATP + L-Homoserine <=> ADP + O-Phospho-L-homoserine (R01771, EC 2.7.1.39). Catalysed by homoserine kinase: DR_2390.
7. O-Phospho-L-homoserine => L-Cystathionine. Reaction R13363. No gene is listed for this step.
8. L-Cystathionine => L-Homocysteine. L-Cystathionine + H2O <=> L-Homocysteine + Ammonia + Pyruvate (R01286, EC 4.4.1.13). Catalysed by cysteine-S-conjugate beta-lyase: DR_1452.
9. L-Homocysteine => L-Methionine. 5-Methyltetrahydrofolate + L-Homocysteine <=> Tetrahydrofolate + L-Methionine (R00946, EC 2.1.1.13). Catalysed by 5-methyltetrahydrofolate--homocysteine methyltransferase: metH (DR_0966).

[Reaction sequence 2 (genes listed for only part of it)]
1. L-Methionine => S-Adenosyl-L-methionine. Orthophosphate + Diphosphate + S-Adenosyl-L-methionine <=> ATP + L-Methionine + H2O (R00177, EC 2.5.1.6). Catalysed by S-adenosylmethionine synthetase: DR_0640.
2. S-Adenosyl-L-methionine => S-Adenosyl-L-homocysteine. Reaction R10404. No gene is listed for this step.
3. S-Adenosyl-L-homocysteine => S-Ribosyl-L-homocysteine. S-Adenosyl-L-homocysteine + H2O <=> S-Ribosyl-L-homocysteine + Adenine (R00194, EC 3.2.2.9). Catalysed by adenosylhomocysteine nucleosidase: DR_1451.
4. S-Ribosyl-L-homocysteine => L-Homocysteine. S-Ribosyl-L-homocysteine <=> (S)-4,5-Dihydroxypentane-2,3-dione + L-Homocysteine (R01291, EC 4.4.1.21). Catalysed by S-ribosylhomocysteine lyase: DR_2387.
5. L-Homocysteine => L-Cystathionine. Reaction R10305. No gene is listed for this step.
6. L-Cystathionine <=> L-Cysteine. Reaction R01001. No gene is listed for this step.

[Further reactions]
  5'-Methylthioadenosine => 5-Methylthio-D-ribose. 5'-Methylthioadenosine + H2O <=> Adenine + 5-Methylthio-D-ribose (R01401, EC 3.2.2.9). Catalysed by adenosylhomocysteine nucleosidase: DR_1451.
  5'-Methylthioadenosine => S-Methyl-5-thio-D-ribose 1-phosphate. 5'-Methylthioadenosine + Orthophosphate <=> Adenine + S-Methyl-5-thio-D-ribose 1-phosphate (R01402, EC 2.4.2.28). Catalysed by purine-nucleoside/S-methyl-5'-thioadenosine phosphorylase / adenosine deaminase: DR_1966.
  O-Acetyl-L-serine + Hydrogen sulfide => L-Cysteine. O-Acetyl-L-serine + Hydrogen sulfide <=> L-Cysteine + Acetate (R00897, EC 2.5.1.47). Catalysed by cysteine synthase: DR_0789.
  L-Methionine => Methanethiol. L-Methionine + H2O <=> Methanethiol + Ammonia + 2-Oxobutanoate (R00654, EC 4.4.1.11). Catalysed by methionine-gamma-lyase: DR_0921.
  Methanethiol => L-Methionine. O-Acetyl-L-homoserine + Methanethiol <=> L-Methionine + Acetate (R00651, EC 2.5.1.49). Catalysed by O-acetylhomoserine (thiol)-lyase: DR_0873, DR_2186.
  L-Homoserine => O-Acetyl-L-homoserine. Acetyl-CoA + L-Homoserine <=> CoA + O-Acetyl-L-homoserine (R01776, EC 2.3.1.31). Catalysed by homoserine O-acetyltransferase/O-succinyltransferase: DR_0872.
  O-Acetyl-L-homoserine => L-Homocysteine. O-Acetyl-L-homoserine + Hydrogen sulfide <=> L-Homocysteine + Acetate (R01287, EC 2.5.1.49). Catalysed by O-acetylhomoserine (thiol)-lyase: DR_0873, DR_2186.
  O-Acetyl-L-homoserine => L-Homocysteine. O-Acetyl-L-homoserine + Thiosulfate + Thioredoxin + H+ <=> L-Homocysteine + Sulfite + Thioredoxin disulfide + Acetate (R02026). Catalysed by O-acetylhomoserine (thiol)-lyase: DR_0873, DR_2186.
  2-Oxobutanoate <=> (S)-2-Aminobutanoate. (S)-2-Aminobutanoate + 2-Oxoglutarate <=> 2-Oxobutanoate + L-Glutamate (R10991, EC 2.6.1.42). Catalysed by branched-chain amino acid aminotransferase: DR_1626.
  L-Cysteine <=> Pyruvate. L-Cysteine + H2O <=> Hydrogen sulfide + Pyruvate + Ammonia (R00782, EC 4.4.1.13). Catalysed by cysteine-S-conjugate beta-lyase: DR_1452.
  3-Sulfino-L-alanine => 3-Sulfinylpyruvate. 3-Sulfino-L-alanine + 2-Oxoglutarate <=> 3-Sulfinylpyruvate + L-Glutamate (R02619, EC 2.6.1.1). Catalysed by aspartate aminotransferase: DR_0623.
  Mercaptopyruvate => 3-Mercaptolactate. 3-Mercaptolactate + NAD+ <=> Mercaptopyruvate + NADH + H+ (R03104, EC 1.1.1.27). Catalysed by L-lactate dehydrogenase: DR_2364.
  Mercaptopyruvate => Pyruvate. Mercaptopyruvate + Thioredoxin <=> Hydrogen sulfide + Pyruvate + Thioredoxin disulfide (R03105, EC 2.8.1.2). Catalysed by thiosulfate/3-mercaptopyruvate sulfurtransferase: DR_0217, DR_2531.
  L-Cysteine <=> Mercaptopyruvate. L-Cysteine + 2-Oxoglutarate <=> Mercaptopyruvate + Glutamate (R00896, EC 2.6.1.1). Catalysed by aspartate aminotransferase: DR_0623.
  L-Cysteate <=> 3-Sulfopyruvate. L-Cysteate + 2-Oxoglutarate <=> 3-Sulfopyruvate + L-Glutamate (R02433, EC 2.6.1.1). Catalysed by aspartate aminotransferase: DR_0623.
  L-Cystine => Thiocysteine. L-Cystine + H2O <=> Pyruvate + Ammonia + Thiocysteine (R02408, EC 4.4.1.13). Catalysed by cysteine-S-conjugate beta-lyase: DR_1452.
  L-Serine => Dehydroalanine. L-Serine <=> Dehydroalanine + H2O (R00590, EC 4.3.1.17). Catalysed by L-serine dehydratase: DR_0377, DR_0497.
  3-Phosphonooxypyruvate <=> 3-Phospho-D-glycerate. 3-Phospho-D-glycerate + NAD+ <=> 3-Phosphonooxypyruvate + NADH + H+ (R01513, EC 1.1.1.95). Catalysed by D-3-phosphoglycerate dehydrogenase / 2-oxoglutarate reductase: DR_1291.
  O-Phospho-L-serine => L-Cysteine. O-Phospho-L-serine + Hydrogen sulfide <=> L-Cysteine + Orthophosphate (R07274, EC 2.5.1.47). Catalysed by cysteine synthase: DR_0789.
  (2R)-3-Sulfolactate <=> 3-Sulfopyruvate. (2R)-3-Sulfolactate + NAD+ <=> 3-Sulfopyruvate + NADH + H+ (R07136, EC 1.1.1.37). Catalysed by malate dehydrogenase: DR_0325.

[Compounds on the reference map, across all species]
S-Adenosyl-L-methionine; S-Adenosyl-L-homocysteine; Pyruvate; L-Alanine; L-Aspartate; Glutathione; Sulfate; L-Serine; L-Methionine; Sulfite; L-Cysteine; 2-Oxobutanoate; L-Homocysteine; 5'-Methylthioadenosine; 3-Phospho-D-glycerate; L-Homoserine; Hydrogen sulfide; Methanethiol; L-Aspartate 4-semialdehyde; L-Cystine; L-Cysteate; 3-Sulfino-L-alanine; D-Cysteine; Mercaptopyruvate; O-Acetyl-L-serine; O-Phospho-L-serine; O-Acetyl-L-homoserine; O-Succinyl-L-homoserine; S-Adenosylmethioninamine; 4-Methylthio-2-oxobutanoic acid; 1-Aminocyclopropane-1-carboxylate; L-Homocystine; Thiocysteine; Dehydroalanine; L-Cystathionine; (S)-2-Aminobutanoate; L-Methionine S-oxide; 4-Phospho-L-aspartate; 5-Methylthio-D-ribose; N-Formylmethionine; 3-Phosphonooxypyruvate; S-Inosyl-L-homocysteine; S-Ribosyl-L-homocysteine; S-Methyl-5-thio-D-ribose 1-phosphate; S-Methyl-5-thio-D-ribulose 1-phosphate; Nicotianamine; Aminoacyl-L-methionine; S-Glutathionyl-L-cysteine; 3-Sulfinylpyruvate; 3-Sulfopyruvate; 3-Mercaptolactate; S-Sulfo-L-cysteine; Ethylene; 3-(Methylthio)propanoate; Sulfur dioxide; 1-Deoxy-D-xylulose 5-phosphate; HSO3-; (S)-3-Sulfolactate; (2R)-3-Sulfolactate; 1,2-Dihydroxy-5-(methylthio)pent-1-en-3-one; 2,3-Diketo-5-methylthiopentyl-1-phosphate; 2-Hydroxy-3-keto-5-methylthiopentenyl-1-phosphate; N-Acyl-L-homoserine lactone; 5'-S-Methyl-5'-thioinosine; gamma-L-Glutamyl-L-2-aminobutyrate; Ophthalmate; S-Methyl-1-thio-D-xylulose 5-phosphate

Name of this pathway: Cysteine and methionine metabolism - Deinococcus radiodurans
KEGG pathway dra00270
Class: Metabolism > Amino acid metabolism

Cysteine and methionine are sulfur-containing amino acids. Cysteine is synthesized from serine through different pathways in different organism groups. In bacteria and plants, cysteine is converted from serine (via acetylserine) by transfer of hydrogen sulfide. In animals, methionine-derived homocysteine is used as sulfur source and its condensation product with serine (cystathionine) is converted to cysteine. Cysteine is metabolized to pyruvate in multiple routes. Methionine is an essential amino acid, which animals cannot synthesize. In bacteria and plants, methionine is synthesized from aspartate. S-Adenosylmethionine (SAM), synthesized from methionine and ATP, is a methyl group donor in many important transfer reactions including DNA methylation for regulation of gene expression. SAM may also be used to regenerate methionine in the methionine salvage pathway.

[Related pathways]
  Glycolysis / Gluconeogenesis; Alanine, aspartate and glutamate metabolism; Glycine, serine and threonine metabolism; Valine, leucine and isoleucine biosynthesis; Taurine and hypotaurine metabolism; Glutathione metabolism; Pyruvate metabolism; Propanoate metabolism; Pantothenate and CoA biosynthesis; Terpenoid backbone biosynthesis; Sulfur metabolism
